Organism: Cucumis sativus
Source: MapMan bin assignment (MapMan store resource 536)

Genes assigned to this bin (1):
- csav3_2g009710

MapMan bin: RNA processing > RNA modification > mRNA polyadenylation > Cleavage and Polyadenylation Specificity Factor (CPSF) complex > component CPSF160/Yhh1
Identifier: 16.2.2.2.1
Parent bin: RNA processing > RNA modification > mRNA polyadenylation > Cleavage and Polyadenylation Specificity Factor (CPSF) complex
